Glycosylphosphatidylinositol-anchor biosynthesis in Myripristis murdjan

Class: Glycolipid biosynthesis. Proteins placed by automatic annotation (unreviewed entries).

Member: phosphatidylinositol N-acetylglucosaminyltransferase (EC 2.4.1.198). Genes: piga (A0A667YPG8)
  a 1,2-diacyl-sn-glycero-3-phospho-(1D-myo-inositol) + UDP-N-acetyl-alpha-D-glucosamine = a 6-(N-acetyl-alpha-D-glucosaminyl)-1-(1,2-diacyl-sn-glycero-3-phospho)-1D-myo-inositol + UDP + H(+) [RHEA:14789]
Other members. Genes: pigu (A0A667X3F6), pigs (A0A667XQH5), pigp (A0A667XTS3), pigh (A0A667Y9Q8), pign (A0A667YEP8), pigg (A0A667YN85), pigc (A0A667YVU6), pigv (A0A667Z7F1), pigo (A0A667ZQF4), pigx (A0A667ZU01), pigl (A0A668A969), pigk (A0A668ADT6), pigw (A0A668AGL3), pigf (A0A668AM09), pigm (A0A668AU77)
